Carbohydrate metabolism > sucrose metabolism > biosynthesis
Tripterygium wilfordii, MapMan bin assignment (PLAZA 5.0)

Identifier: 3.1.2
Parent bin: Carbohydrate metabolism > sucrose metabolism
Child terms with annotated genes: Carbohydrate metabolism > sucrose metabolism > biosynthesis > cytosolic triose-phosphate isomerase (3); Carbohydrate metabolism > sucrose metabolism > biosynthesis > cytosolic fructose-bisphosphate aldolase (4); Carbohydrate metabolism > sucrose metabolism > biosynthesis > cytosolic fructose-1,6-bisphosphatase (1); Carbohydrate metabolism > sucrose metabolism > biosynthesis > cytosolic phosphoglucose isomerase (1); Carbohydrate metabolism > sucrose metabolism > biosynthesis > cytosolic phosphoglucomutase (2); Carbohydrate metabolism > sucrose metabolism > biosynthesis > cytosolic UDP-glucose pyrophosphorylase (2); Carbohydrate metabolism > sucrose metabolism > biosynthesis > sucrose-phosphate synthase (5); Carbohydrate metabolism > sucrose metabolism > biosynthesis > sucrose-phosphate phosphatase (2)

Carbohydrate metabolism > sucrose metabolism > biosynthesis > cytosolic triose-phosphate isomerase (3):
TWI79G0766, TWI75G0642, TWI31G0024

Carbohydrate metabolism > sucrose metabolism > biosynthesis > cytosolic fructose-bisphosphate aldolase (4):
- TWI39G0583
- TWI74G0844
- TWI77G0149
- TWI53G0366

Carbohydrate metabolism > sucrose metabolism > biosynthesis > cytosolic fructose-1,6-bisphosphatase (1):
- TWI59G0404

Carbohydrate metabolism > sucrose metabolism > biosynthesis > cytosolic phosphoglucose isomerase (1):
- TWI56G0595

Carbohydrate metabolism > sucrose metabolism > biosynthesis > cytosolic phosphoglucomutase (2):
- TWI53G1278
- TWI77G0774

Carbohydrate metabolism > sucrose metabolism > biosynthesis > cytosolic UDP-glucose pyrophosphorylase (2):
TWI77G0925, TWI53G0883

Carbohydrate metabolism > sucrose metabolism > biosynthesis > sucrose-phosphate synthase (5):
- TWI53G0874
- TWI34G0533
- TWI73G1170
- TWI63G0529
- TWI63G0781

Carbohydrate metabolism > sucrose metabolism > biosynthesis > sucrose-phosphate phosphatase (2):
- TWI75G1026
- TWI74G0255
